One subsystem of EMBL GEMs Lactobacillus hayakitensis DSM 18933 JCM 14209, a genome-scale metabolic model of Lactobacillus hayakitensis DSM 18933 JCM 14209: 3 reactions and 3 genes.
The model file names no subsystems; reactions are grouped by the subsystem or pathway that their identifiers have in BiGG, VMH, KEGG or MetaCyc, so a group may be only a fragment of its pathway.

reaction | equation | compartment | EC | gene rule | PMID
Adenylate kinase (Inorganic triphosphate) | AMP + Inorganic triphosphate <=> ADP + Diphosphate | cytosol | 2.7.4.3 | WP_025022457.1 | -
CTP synthase  NH3 | ATP + Ammonium + UTP => ADP + CTP + 2 H+ + Phosphate | cytosol | 6.3.4.2 | WP_025022224.1 | -
5-Methylcytosine aminohydrolase | H+ + H2O + 5-Methylcytosine <=> Ammonium + Thymine | cytosol | 3.5.4.1 | WP_025022140.1 | -

Subsystem: Nucleotide Metabolism